Organism: Natrinema zhouii. Proteins placed by automatic annotation (unreviewed entries).

Other members. Genes: HYG81_05440 (A0A7D6CPS0)

Pathway: protein glycosylation (protein modification) in Natrinema zhouii.
